# hypertrophic cardiomyopathy pathway

Organism: Mus musculus
Source: Rat Genome Database Pathway Ontology annotations
Evidence codes: IEA electronic annotation

Hypertrophic cardiomyopathy, or HCM, is a disease of the myocardium (the muscle of the heart) in which a portion of the myocardium is thickened. Many physiological and pathological conditions as well as many pathways underlie the hypertrophic response.

Genes annotated directly: IEA from KEGG (83):
- Ace (angiotensin I converting enzyme)
- Actb (actin, beta)
- Actc1 (actin, alpha, cardiac muscle 1)
- Actg1 (actin, gamma, cytoplasmic 1)
- Atp2a2 (ATPase, Ca++ transporting, cardiac muscle, slow twitch 2)
- Cacna1c (calcium channel, voltage-dependent, L type, alpha 1C subunit)
- Cacna1d (calcium channel, voltage-dependent, L type, alpha 1D subunit)
- Cacna1f (calcium channel, voltage-dependent, alpha 1F subunit)
- Cacna1s (calcium channel, voltage-dependent, L type, alpha 1S subunit)
- Cacna2d1 (calcium channel, voltage-dependent, alpha2/delta subunit 1)
- Cacna2d2 (calcium channel, voltage-dependent, alpha 2/delta subunit 2)
- Cacna2d3 (calcium channel, voltage-dependent, alpha2/delta subunit 3)
- Cacna2d4 (calcium channel, voltage-dependent, alpha 2/delta subunit 4)
- Cacnb1 (calcium channel, voltage-dependent, beta 1 subunit)
- Cacnb2 (calcium channel, voltage-dependent, beta 2 subunit)
- Cacnb3 (calcium channel, voltage-dependent, beta 3 subunit)
- Cacnb4 (calcium channel, voltage-dependent, beta 4 subunit)
- Cacng1 (calcium channel, voltage-dependent, gamma subunit 1)
- Cacng2 (calcium channel, voltage-dependent, gamma subunit 2)
- Cacng3 (calcium channel, voltage-dependent, gamma subunit 3)
- Cacng4 (calcium channel, voltage-dependent, gamma subunit 4)
- Cacng5 (calcium channel, voltage-dependent, gamma subunit 5)
- Cacng6 (calcium channel, voltage-dependent, gamma subunit 6)
- Cacng7 (calcium channel, voltage-dependent, gamma subunit 7)
- Cacng8 (calcium channel, voltage-dependent, gamma subunit 8)
- Dag1 (dystroglycan 1)
- Des (desmin)
- Dmd (dystrophin, muscular dystrophy)
- Emd (emerin)
- Igf1 (insulin-like growth factor 1)
- Il6 (interleukin 6)
- Itga1 (integrin alpha 1)
- Itga10 (integrin, alpha 10)
- Itga11 (integrin alpha 11)
- Itga2 (integrin alpha 2)
- Itga2b (integrin alpha 2b)
- Itga3 (integrin alpha 3)
- Itga4 (integrin alpha 4)
- Itga5 (integrin alpha 5 (fibronectin receptor alpha))
- Itga6 (integrin alpha 6)
- Itga7 (integrin alpha 7)
- Itga8 (integrin alpha 8)
- Itga9 (integrin alpha 9)
- Itgav (integrin alpha V)
- Itgb1 (integrin beta 1 (fibronectin receptor beta))
- Itgb3 (integrin beta 3)
- Itgb4 (integrin beta 4)
- Itgb5 (integrin beta 5)
- Itgb6 (integrin beta 6)
- Itgb7 (integrin beta 7)
- Itgb8 (integrin beta 8)
- Lama2 (laminin, alpha 2)
- Lmna (lamin A)
- Mybpc3 (myosin binding protein C, cardiac)
- Myh6 (myosin, heavy polypeptide 6, cardiac muscle, alpha)
- Myh7 (myosin, heavy polypeptide 7, cardiac muscle, beta)
- Myl2 (myosin, light polypeptide 2, regulatory, cardiac, slow)
- Myl3 (myosin, light polypeptide 3)
- Prkaa1 (protein kinase, AMP-activated, alpha 1 catalytic subunit)
- Prkaa2 (protein kinase, AMP-activated, alpha 2 catalytic subunit)
- Prkab1 (protein kinase, AMP-activated, beta 1 non-catalytic subunit)
- Prkab2 (protein kinase, AMP-activated, beta 2 non-catalytic subunit)
- Prkag1 (protein kinase, AMP-activated, gamma 1 non-catalytic subunit)
- Prkag2 (protein kinase, AMP-activated, gamma 2 non-catalytic subunit)
- Prkag3 (protein kinase, AMP-activated, gamma 3 non-catalytic subunit)
- Ryr2 (ryanodine receptor 2, cardiac)
- Sgca (sarcoglycan, alpha (dystrophin-associated glycoprotein))
- Sgcb (sarcoglycan, beta (dystrophin-associated glycoprotein))
- Sgcd (sarcoglycan, delta (dystrophin-associated glycoprotein))
- Sgcg (sarcoglycan, gamma (dystrophin-associated glycoprotein))
- Slc8a1 (solute carrier family 8 (sodium/calcium exchanger), member 1)
- Tgfb1 (transforming growth factor, beta 1)
- Tgfb2 (transforming growth factor, beta 2)
- Tgfb3 (transforming growth factor, beta 3)
- Tnf (tumor necrosis factor)
- Tnnc1 (troponin C, cardiac/slow skeletal)
- Tnni3 (troponin I, cardiac 3)
- Tnnt2 (troponin T2, cardiac)
- Tpm1 (tropomyosin 1, alpha)
- Tpm2 (tropomyosin 2, beta)
- Tpm3 (tropomyosin 3, gamma)
- Tpm4 (tropomyosin 4)
- Ttn (titin)

Identifier: PW:0000296
Synonyms: HCM pathway
Parent terms: is a cardiomyopathy pathway
